Organism: Rattus norvegicus (translated from human by orthology)

Regulation collected from pathway and interaction resources:
Abl1 inhibits [this gene product] [PhosphoSite, REACH, SIGNOR, iPTMnet; PMID 24818551, 30811945, 28390425]
A0A0G2JSI8 regulates transcription of [this gene product] [HTRIdb; PMID 20610535]
Binding partners, no direction known: A0A8I6AIQ4 [HPRD, SPIKE; PMID 16169070]

Target: Gmfg
Identifier: A0A8I6AD83